Galactose metabolism - Streptomyces peucetius subsp. caesius
KEGG pathway speu00052
Organism: Streptomyces peucetius subsp. caesius (Prokaryotes > Bacteria > Actinomycetota > Streptomyces)
The steps and any description are KEGG's general ones. This genome's genes are matched to them by orthology.
Class: Metabolism > Carbohydrate metabolism

Galactose degradation, Leloir pathway, galactose => alpha-D-glucose-1P (module M00632, complete in this genome):
1. D-Galactose <=> alpha-D-Galactose (R10619, EC 5.1.3.3). Catalysed by aldose 1-epimerase: CGZ69_19095.
2. alpha-D-Galactose => alpha-D-Galactose 1-phosphate. ATP + alpha-D-Galactose <=> ADP + alpha-D-Galactose 1-phosphate (R01092, EC 2.7.1.6). Catalysed by galactokinase: galK (CGZ69_14465), CGZ69_31095.
3. alpha-D-Galactose 1-phosphate + UDP-glucose <=> UDP-alpha-D-galactose + D-Glucose 1-phosphate. UDP-glucose + alpha-D-Galactose 1-phosphate <=> D-Glucose 1-phosphate + UDP-alpha-D-galactose (R00955, EC 2.7.7.12). Catalysed by UDPglucose--hexose-1-phosphate uridylyltransferase: galT (CGZ69_14475).
4. UDP-alpha-D-galactose <=> UDP-glucose. UDP-glucose <=> UDP-alpha-D-galactose (R00291, EC 5.1.3.2). Catalysed by UDP-glucose 4-epimerase: galE (CGZ69_14470), CGZ69_25270, galE (CGZ69_31840), galE (CGZ69_34405).

Further reactions:
  D-Tagatose 6-phosphate <=> D-Tagatose 1,6-bisphosphate. D-Tagatose 6-phosphate + ATP <=> D-Tagatose 1,6-bisphosphate + ADP (R03236, EC 2.7.1.11). Catalysed by ATP-dependent phosphofructokinase / diphosphate-dependent phosphofructokinase: CGZ69_04695, CGZ69_09175, CGZ69_24945.
  alpha-D-Glucose <=> alpha-D-Glucose 6-phosphate. ATP + alpha-D-Glucose <=> ADP + alpha-D-Glucose 6-phosphate (R01786, EC 2.7.1.2). Catalysed by glucokinase: CGZ69_02075, CGZ69_04190, CGZ69_16240, CGZ69_30250.
  Galactan => D-Galactose. Galactan + H2O <=> D-Galactose + Galactan (R01105, EC 3.2.1.23). Catalysed by beta-galactosidase: CGZ69_08645.
  alpha-D-Galactosyl-(1->3)-1D-myo-inositol <=> D-Galactose + myo-Inositol. alpha-D-Galactosyl-(1->3)-1D-myo-inositol + H2O <=> myo-Inositol + D-Galactose (R01194, EC 3.2.1.22). Catalysed by alpha-galactosidase: CGZ69_01905.
  Raffinose => Sucrose. Raffinose + H2O <=> D-Galactose + Sucrose (R01103, EC 3.2.1.22). Catalysed by alpha-galactosidase: CGZ69_01905.
  Sucrose => D-Glucose + D-Fructose. Sucrose + H2O <=> D-Fructose + D-Glucose (R00801, EC 3.2.1.10, 3.2.1.20, 3.2.1.26). Catalysed by oligo-1,6-glucosidase: CGZ69_01925, CGZ69_34270; alpha-glucosidase: CGZ69_05440, CGZ69_28330, CGZ69_28995; beta-fructofuranosidase: CGZ69_30490, CGZ69_34250.
  Raffinose => Melibiose. Raffinose + H2O <=> Melibiose + D-Fructose (R02410, EC 3.2.1.26). Catalysed by beta-fructofuranosidase: CGZ69_30490, CGZ69_34250.
  Melibiose => D-Galactose + D-Glucose. Melibiose + H2O <=> D-Galactose + D-Glucose (R01101, EC 3.2.1.22). Catalysed by alpha-galactosidase: CGZ69_01905.
  Stachyose => D-Galactose + Raffinose. Stachyose + H2O <=> Raffinose + D-Galactose (R03634, EC 3.2.1.22). Catalysed by alpha-galactosidase: CGZ69_01905.
  Stachyose => D-Gal alpha 1->6D-Gal alpha 1->6D-Glucose. Stachyose + H2O <=> D-Gal alpha 1->6D-Gal alpha 1->6D-Glucose + D-Fructose (R03635, EC 3.2.1.26). Catalysed by beta-fructofuranosidase: CGZ69_30490, CGZ69_34250.
  D-Gal alpha 1->6D-Gal alpha 1->6D-Glucose => Melibiose + D-Galactose. D-Gal alpha 1->6D-Gal alpha 1->6D-Glucose + H2O <=> D-Galactose + Melibiose (R05549, EC 3.2.1.22). Catalysed by alpha-galactosidase: CGZ69_01905.
  D-Glucose 1-phosphate <=> UDP-glucose. UTP + D-Glucose 1-phosphate <=> Diphosphate + UDP-glucose (R00289, EC 2.7.7.9). Catalysed by UTP--glucose-1-phosphate uridylyltransferase: galU (CGZ69_14690), galU (CGZ69_28730).
  3-beta-D-Galactosyl-sn-glycerol <=> Glycerol + D-Galactose. 3-beta-D-Galactosyl-sn-glycerol + H2O <=> D-Galactose + Glycerol (R01104, EC 3.2.1.22). Catalysed by alpha-galactosidase: CGZ69_01905.
  Epimelibiose <=> D-Mannose + D-Galactose. Epimelibiose + H2O <=> D-Mannose + D-Galactose (R01329, EC 3.2.1.22). Catalysed by alpha-galactosidase: CGZ69_01905.
  Melibiitol <=> D-Sorbitol + D-Galactose. Melibiitol + H2O <=> D-Sorbitol + D-Galactose (R02926, EC 3.2.1.22). Catalysed by alpha-galactosidase: CGZ69_01905.

Modules complete in this genome:
  Galactose degradation, Leloir pathway, galactose => alpha-D-glucose-1P (M00632)
  UDP-Gal biosynthesis, Gal => UDP-Gal (M00554)
